Organism: Vagococcus fluvialis bH819. Proteins placed by automatic annotation (unreviewed entries).

Sub-pathway: cob(II)yrinate a,c-diamide from sirohydrochlorin (anaerobic route)
Step 6 of 10: cobalt-precorrin-5B (C(1))-methyltransferase (EC 2.1.1.195). Genes: cbiD (FM121_09060, A0A1X6WRE2)
  Co-precorrin-5B + S-adenosyl-L-methionine = Co-precorrin-6A + S-adenosyl-L-homocysteine [RHEA:26285]
Step 10 of 10: cobyrinate a,c-diamide synthase (glutamine-hydrolyzing) (EC 6.3.5.11). Genes: cbiA (FM121_09045, A0A1X6WPG1)
  cob(II)yrinate + 2 L-glutamine + 2 ATP + 2 H2O = cob(II)yrinate a,c diamide + 2 L-glutamate + 2 ADP + 2 phosphate + 2 H(+) [RHEA:26289]

Sub-pathway: adenosylcobalamin from cob(II)yrinate a,c-diamide
Step 2 of 7: corrinoid adenosyltransferase (EC 2.5.1.17). Genes: FM121_09135 (A0A1X6WPI5), FM121_08930 (A0A1X6WPK3)
  2 cob(II)yrinate a,c diamide + reduced [electron-transfer flavoprotein] + 2 ATP = 2 adenosylcob(III)yrinate a,c-diamide + 2 triphosphate + oxidized [electron-transfer flavoprotein] + 3 H(+) [RHEA:11528]
  2 cob(II)alamin + reduced [electron-transfer flavoprotein] + 2 ATP = 2 adenosylcob(III)alamin + 2 triphosphate + oxidized [electron-transfer flavoprotein] + 3 H(+) [RHEA:28671]
Step 2 of 7: corrinoid adenosyltransferase (EC 2.5.1.17). Genes: FM121_10185 (A0A1X6WQ98), FM121_11030 (A0A1X6WQS2)
  2 cob(II)alamin + reduced [electron-transfer flavoprotein] + 2 ATP = 2 adenosylcob(III)alamin + 2 triphosphate + oxidized [electron-transfer flavoprotein] + 3 H(+) [RHEA:28671]
  2 cob(II)yrinate a,c diamide + reduced [electron-transfer flavoprotein] + 2 ATP = 2 adenosylcob(III)yrinate a,c-diamide + 2 triphosphate + oxidized [electron-transfer flavoprotein] + 3 H(+) [RHEA:11528]
Step 5 of 7: adenosylcobinamide-phosphate guanylyltransferase (EC 2.7.7.62); adenosylcobinamide kinase (EC 2.7.1.156). Genes: FM121_09175 (A0A1X6WPP1)
  adenosylcob(III)inamide phosphate + GTP + H(+) = adenosylcob(III)inamide-GDP + diphosphate [RHEA:22712]
  adenosylcob(III)inamide + GTP = adenosylcob(III)inamide phosphate + GDP + H(+) [RHEA:15765]
  adenosylcob(III)inamide + ATP = adenosylcob(III)inamide phosphate + ADP + H(+) [RHEA:15769]
Step 7 of 7: adenosylcobinamide-GDP ribazoletransferase (EC 2.7.8.26). Genes: cobS (FM121_09180, A0A1X6WPQ5)
  alpha-ribazole + adenosylcob(III)inamide-GDP = adenosylcob(III)alamin + GMP + H(+) [RHEA:16049]
  alpha-ribazole 5'-phosphate + adenosylcob(III)inamide-GDP = adenosylcob(III)alamin 5'-phosphate + GMP + H(+) [RHEA:23560]

Not placed at a step:
Member: threonine-phosphate decarboxylase (EC 4.1.1.81). Genes: FM121_09035 (A0A1X6WPG4)
  O-phospho-L-threonine + H(+) = (R)-1-aminopropan-2-yl phosphate + CO2 [RHEA:11492]
Other members. Genes: FM121_09085 (A0A1X6WPH5), cobD (FM121_09050, A0A1X6WPI0), FM121_09055 (A0A1X6WPK9), FM121_09105 (A0A1X6WPL9), FM121_09075 (A0A1X6WPM2), FM121_09070 (A0A1X6WPN6), FM121_09065 (A0A1X6WPP2), cobQ (FM121_09130, A0A1X6WPP4), cbiN (FM121_09115, A0A1X6WPQ4), FM121_09090 (A0A1X6WPS0), cbiM (FM121_09110, A0A1X6WRF1)

Pathway: adenosylcobalamin biosynthesis (cofactor biosynthesis) in Vagococcus fluvialis bH819.
